MapMan bin: Lipid metabolism > lipid degradation > fatty acid degradation > auxiliary degradation activities > acyl-CoA thioesterase
Species: Arabidopsis thaliana
Database: MapMan bin assignment (Mercator4 X4, Ensembl Plants 39)
Identifier: 5.7.3.5.4
Parent bin: Lipid metabolism > lipid degradation > fatty acid degradation > auxiliary degradation activities

Genes assigned to this bin (3):
- AT1G35290 (Thioesterase superfamily protein)
- AT1G68280 (Thioesterase superfamily protein)
- AT1G35250 (Thioesterase superfamily protein)
